ecModel_batch (Yeast-Species-GEMs, ec_Saccharomyces_eubayanus_GEM): RNA degradation
Organism: Saccharomyces eubayanus
4 reactions and 6 genes.

1. phosphofructokinase (No1) (r_0886No1)
   ATP + D-fructose 6-phosphate + 7.7809e-07 prot_A0A0L8RDL9 -> ADP + D-fructose 1,6-bisphosphate + H+  (cytoplasm)
   Genes: PFK1 [A0A0L8RDL9_SACEU]

2. phosphofructokinase (s7p) (No1) (r_0887No1)
   ATP + sedoheptulose 7-phosphate + 7.7809e-07 prot_A0A0L8RDL9 -> ADP + H+ + sedoheptulose 1,7-bisphosphate  (cytoplasm)
   Genes: PFK1 [A0A0L8RDL9_SACEU]

3. enolase (r_0366), EC 4.2.1.11
   2-phospho-D-glyceric acid -> H2O + phosphoenolpyruvate  (cytoplasm)
   Genes: ERR2 [A0A0L8RKR9_SACEU] or ENO1 [YGR254W] or ENO2 [YHR174W] or ERR3 [YMR323W] or ERR1 [YOR393W]

4. enolase (reversible) (r_0366_REV), EC 4.2.1.11
   H2O + phosphoenolpyruvate -> 2-phospho-D-glyceric acid  (cytoplasm)
   Genes: ERR2 [A0A0L8RKR9_SACEU] or ENO1 [YGR254W] or ENO2 [YHR174W] or ERR3 [YMR323W] or ERR1 [YOR393W]